One subsystem of AGORA2 Citrobacter amalonaticus FDAARGOS 122, a genome-scale metabolic model of Citrobacter amalonaticus FDAARGOS 122, version 2.01: 4 reactions and 4 genes.

1. Adenine Phosphoribosyltransferase, EC 2.4.2.7, 2.4.2.8
   Adenine + 5-Phospho-alpha-D-ribose 1-diphosphate → AMP + Diphosphate  (cytosol)
   Genes: Citrobacter_amalonaticus_FDAARGOS_122__.RAST.CDS.2937
   Rhea 16612; KEGG R00190; MetaNetX MNXR95482

2. Guanine Phosphoribosyltransferase, EC 2.4.2.22, 2.4.2.7, 2.4.2.8
   Guanine + 5-Phospho-alpha-D-ribose 1-diphosphate → GMP + Diphosphate  (cytosol)
   Genes: Citrobacter_amalonaticus_FDAARGOS_122__.RAST.CDS.2630 or Citrobacter_amalonaticus_FDAARGOS_122__.RAST.CDS.2717
   Rhea 25427; KEGG R01229; MetaNetX MNXR100409

3. Hypoxanthine Phosphoribosyltransferase (Hypoxanthine), EC 2.4.2.8
   Hypoxanthine + 5-Phospho-alpha-D-ribose 1-diphosphate → IMP + Diphosphate  (cytosol)
   Genes: Citrobacter_amalonaticus_FDAARGOS_122__.RAST.CDS.2630
   Rhea 17976; KEGG R01132; MetaNetX MNXR100752

4. uracil phosphoribosyltransferase, EC 2.4.2.9
   5-Phospho-alpha-D-ribose 1-diphosphate + uracil → Diphosphate + UMP  (cytosol)
   Genes: unknown gene and Citrobacter_amalonaticus_FDAARGOS_122__.RAST.CDS.501
   KEGG R00966; MetaNetX MNXR105142

Genes: Citrobacter_amalonaticus_FDAARGOS_122__.RAST.CDS.2937, Citrobacter_amalonaticus_FDAARGOS_122__.RAST.CDS.2630, Citrobacter_amalonaticus_FDAARGOS_122__.RAST.CDS.2717, Citrobacter_amalonaticus_FDAARGOS_122__.RAST.CDS.501

Subsystem: Nucleotide salvage pathway